Arginine and proline metabolism in Lachnospiraceae nov ERR2230057
Subsystem of AGORA2 Lachnospiraceae nov ERR2230057, a genome-scale metabolic model of Lachnospiraceae nov ERR2230057, version 2.01. It holds 17 reactions and 22 genes.
Reactions are grouped by the subsystem they have in other AGORA2 strains.

- trans-4-hydroxy-L-proline <=> cis-4-Hydroxy-D-proline in the cytoplasm. trans-4-Hydroxy-L-proline 2-epimerase (EC 5.1.1.8), encoded by ERR2230057.contigs.RAST.CDS.1537.
- cis-4-Hydroxy-D-proline + O2 => 1-Pyrroline-4-hydroxy-2-carboxylate + Hydrogen peroxide + H+ in the cytoplasm. cis-4-Hydroxy-D-proline:oxygen oxidoreductase (deaminating) (EC 1.4.3.3), encoded by ERR2230057.contigs.RAST.CDS.1541.
- 5-Aminopentanoate + Lipoate <=> dihydrolipoate + H+ + D-proline in the cytoplasm. 5-Aminopentanoate:lipoate oxidoreductase (cyclizing) (EC 1.4.1.12, 1.21.4.1), encoded by ERR2230057.contigs.RAST.CDS.564 or ERR2230057.contigs.RAST.CDS.565 or ERR2230057.contigs.RAST.CDS.567 or ERR2230057.contigs.RAST.CDS.562 or ERR2230057.contigs.RAST.CDS.988 or ERR2230057.contigs.RAST.CDS.563 or ERR2230057.contigs.RAST.CDS.988 or ERR2230057.contigs.RAST.CDS.562 or ERR2230057.contigs.RAST.CDS.567 or ERR2230057.contigs.RAST.CDS.563.
- L-proline <=> D-proline in the cytoplasm. proline racemase (EC 5.1.1.4), encoded by ERR2230057.contigs.RAST.CDS.569.
- 5-Deoxyadenosine + H2O => 5-deoxyribose + Adenine in the cytoplasm. 5-deoxyadenosine nuclosidase, no gene assigned.
- N(2)-acetyl-L-ornithine + 2-Oxoglutarate <=> 2-acetamido-5-oxopentanoate + L-glutamate in the cytoplasm. acetylornithine transaminase (EC 2.6.1.11), encoded by ERR2230057.contigs.RAST.CDS.2203.
- N(2)-acetyl-L-ornithine + L-glutamate <=> N-acetyl-L-glutamate(2-) + Ornithine in the cytoplasm. ornithine transacetylase (EC 2.3.1.35), encoded by ERR2230057.contigs.RAST.CDS.2201.
- N-acetyl-L-glutamate(2-) + ATP => N-acetyl-L-gamma-glutamyl phosphate(3-) + ADP in the cytoplasm. acetylglutamate kinase (EC 2.7.2.8), encoded by ERR2230057.contigs.RAST.CDS.2202.
- Ornithine => Ammonium + L-proline in the cytoplasm. ornithine cyclodeaminase (EC 4.3.1.12), encoded by ERR2230057.contigs.RAST.CDS.993.
- NADP+ + L-proline <=> 1-Pyrroline-5-carboxylate + 2 H+ + NADPH in the cytoplasm. L-ProlineNADP+ 5-oxidoreductase (EC 1.5.1.2), encoded by ERR2230057.contigs.RAST.CDS.1711.
- NAD+ + L-proline => 1-Pyrroline-5-carboxylate + 2 H+ + NADH in the cytoplasm. L-ProlineNAD+ 5-Oxidoreductase (EC 1.5.1.2, 1.5.99.8), encoded by ERR2230057.contigs.RAST.CDS.1711.
- L-arginine + H+ => agmatinium(2+) + CO2 in the cytoplasm. arginine decarboxylase (EC 4.1.1.19), encoded by ERR2230057.contigs.RAST.CDS.1354.
- agmatinium(2+) + H2O => Putrescine + Urea in the cytoplasm. agmatinase (EC 3.5.3.11), encoded by ERR2230057.contigs.RAST.CDS.1356.
- ATP + CO2 + Ammonium => ADP + Carbamoyl phosphate + 2 H+ in the cytoplasm. Carbamate kinase, encoded by ERR2230057.contigs.RAST.CDS.856 or ERR2230057.contigs.RAST.CDS.241.
- 2-Oxoglutarate + erythro-4-hydroxy-L-glutamate(1-) => 4-hydroxy-2-oxoglutarate(2-) + L-glutamate in the cytoplasm. L-Erythro-4-Hydroxyglutamate:2-Oxoglutarate Aminotransferase (EC 2.6.1.1), encoded by ERR2230057.contigs.RAST.CDS.2519 or ERR2230057.contigs.RAST.CDS.1059.
- 4-hydroxy-2-oxoglutarate(2-) <=> glyoxylate + Pyruvate in the cytoplasm. 2-dehydro-3-deoxy-phosphogluconate aldolase (EC 4.1.2.14), encoded by ERR2230057.contigs.RAST.CDS.996 and ERR2230057.contigs.RAST.CDS.996.
- 5-Methylthioadenosine + H2O => 5-Methylthio-D-ribose + Adenine in the cytoplasm. methylthioadenosine nucleosidase (EC 3.2.2.16), encoded by ERR2230057.contigs.RAST.CDS.636 and ERR2230057.contigs.RAST.CDS.636.

Genes: ERR2230057.contigs.RAST.CDS.1537, ERR2230057.contigs.RAST.CDS.1541, ERR2230057.contigs.RAST.CDS.564, ERR2230057.contigs.RAST.CDS.565, ERR2230057.contigs.RAST.CDS.567, ERR2230057.contigs.RAST.CDS.562, ERR2230057.contigs.RAST.CDS.988, ERR2230057.contigs.RAST.CDS.563, ERR2230057.contigs.RAST.CDS.2202, ERR2230057.contigs.RAST.CDS.2203, ERR2230057.contigs.RAST.CDS.1356, ERR2230057.contigs.RAST.CDS.1354, ERR2230057.contigs.RAST.CDS.856, ERR2230057.contigs.RAST.CDS.241, ERR2230057.contigs.RAST.CDS.996, ERR2230057.contigs.RAST.CDS.2519, ERR2230057.contigs.RAST.CDS.1059, ERR2230057.contigs.RAST.CDS.636, ERR2230057.contigs.RAST.CDS.993, ERR2230057.contigs.RAST.CDS.2201, ERR2230057.contigs.RAST.CDS.1711, ERR2230057.contigs.RAST.CDS.569